Organism: Actinomadura soli. Proteins placed by automatic annotation (unreviewed entries).

Sub-pathway: L-ectoine from L-aspartate 4-semialdehyde
Step 1 of 3: diaminobutyrate--2-oxoglutarate transaminase (EC 2.6.1.76). Genes: ectB (ETD83_28125, A0A5C4J745)
  L-2,4-diaminobutanoate + 2-oxoglutarate = L-aspartate 4-semialdehyde + L-glutamate [RHEA:11160]
Step 2 of 3: diaminobutyrate acetyltransferase (EC 2.3.1.178). Genes: ectA (ETD83_28130, A0A5C4J584)
  L-2,4-diaminobutanoate + acetyl-CoA = (2S)-4-acetamido-2-aminobutanoate + CoA + H(+) [RHEA:16901]
Step 3 of 3: ectoine synthase (EC 4.2.1.108). Genes: ectC (ETD83_28120, A0A5C4J551)
  (2S)-4-acetamido-2-aminobutanoate = L-ectoine + H2O [RHEA:17281]

Pathway: ectoine biosynthesis (amine and polyamine biosynthesis) in Actinomadura soli.
